# Selenocompound metabolism - Leuconostoc citreum
KEGG pathway lci00450
Organism: Leuconostoc citreum (Prokaryotes > Bacteria > Bacilli > Leuconostoc)
Genes are placed on KEGG's reference pathway by orthology. The organism may not use every step.
Class: Metabolism > Metabolism of other amino acids

Reactions
- L-Selenocysteine => L-Alanine + Hydrogen selenide. L-Selenocysteine + Reduced acceptor <=> Hydrogen selenide + L-Alanine + Acceptor (R03599, EC 4.4.1.16). Catalysed by cysteine desulfurase / selenocysteine lyase: LCK_01496.
- L-Selenocysteine => L-Selenocystathionine. O-Phosphorylhomoserine + L-Selenocysteine <=> L-Selenocystathionine + Orthophosphate (R04944, EC 2.5.1.48). Catalysed by cystathionine gamma-synthase: metB (LCK_01479).
- L-Selenocystathionine => Selenohomocysteine. L-Selenocystathionine + H2O <=> Selenohomocysteine + Ammonia + Pyruvate (R04941, EC 4.4.1.13). Catalysed by cysteine-S-conjugate beta-lyase: LCK_01478.
- L-Selenomethionine => Selenomethionyl-tRNA(Met). ATP + L-Selenomethionine + tRNA(Met) <=> AMP + Diphosphate + Selenomethionyl-tRNA(Met) (R04773, EC 6.1.1.10). Catalysed by methionyl-tRNA synthetase: metS (LCK_00295).
- L-Selenocysteine => L-Selenocystathionine. O-Succinyl-L-homoserine + L-Selenocysteine <=> L-Selenocystathionine + Succinate (R04946, EC 2.5.1.48). Catalysed by cystathionine gamma-synthase: metB.
- Selenite => Hydrogen selenide. Hydrogen selenide + 3 NADP+ + 3 H2O <=> Selenite + 3 NADPH + 5 H+ (R03596, EC 1.8.1.9). Catalysed by thioredoxin reductase (NADPH): LCK_00429, trxB2 (LCK_01250), trxB3 (LCK_p300011).
- Methylselenic acid => Methaneselenol. 2 NADPH + 2 H+ + Methylselenic acid <=> 2 NADP+ + 2 H2O + Methaneselenol (R09372, EC 1.8.1.9). Catalysed by thioredoxin reductase (NADPH): LCK_00429, trxB2, trxB3.
